Organism: Alistipes communis. Proteins placed by automatic annotation (unreviewed entries).

Sub-pathway: (S)-dihydroorotate from bicarbonate
Step 1 of 3: carbamoyl-phosphate synthase (glutamine-hydrolyzing) (EC 6.3.5.5); glutaminase (EC 3.5.1.2). Genes: carA (A5CBH24_14880, A0A4Y1WTY6)
  hydrogencarbonate + L-glutamine + 2 ATP + H2O = carbamoyl phosphate + L-glutamate + 2 ADP + phosphate + 2 H(+) [RHEA:18633]
  L-glutamine + H2O = L-glutamate + NH4(+) [RHEA:15889]
Step 1 of 3: carbamoyl-phosphate synthase (glutamine-hydrolyzing) (EC 6.3.5.5); carbamoyl-phosphate synthase (ammonia) (EC 6.3.4.16). Genes: carB (A5CBH24_14890, A0A4Y1WV98)
  hydrogencarbonate + L-glutamine + 2 ATP + H2O = carbamoyl phosphate + L-glutamate + 2 ADP + phosphate + 2 H(+) [RHEA:18633]
  hydrogencarbonate + NH4(+) + 2 ATP = carbamoyl phosphate + 2 ADP + phosphate + 2 H(+) [RHEA:18029]
Step 2 of 3: aspartate carbamoyltransferase (EC 2.1.3.2). Genes: pyrB (A5CBH24_14950, A0A4Y1WTM8)
  carbamoyl phosphate + L-aspartate = N-carbamoyl-L-aspartate + phosphate + H(+) [RHEA:20013]
Step 3 of 3: dihydroorotase (EC 3.5.2.3). Genes: pyrC (A5CBH24_14870, A0A4Y1WUP5)
  (S)-dihydroorotate + H2O = N-carbamoyl-L-aspartate + H(+) [RHEA:24296]

Sub-pathway: orotate from (S)-dihydroorotate (quinone route)
Step 1 of 1: dihydroorotate dehydrogenase (quinone) (EC 1.3.5.2). Genes: pyrD (A5CBH24_07690, A0A4Y1XQA1)
  (S)-dihydroorotate + a quinone = orotate + a quinol [RHEA:30187]

Sub-pathway: UMP from orotate
Step 1 of 2: orotate phosphoribosyltransferase (EC 2.4.2.10). Genes: pyrE (A5CBH24_14940, A0A4Y1WSX7)
  orotidine 5'-phosphate + diphosphate = orotate + 5-phospho-alpha-D-ribose 1-diphosphate [RHEA:10380]
Step 2 of 2: orotidine-5'-phosphate decarboxylase (EC 4.1.1.23). Genes: pyrF (A5CBH24_14920, A0A4Y1WV75)
  orotidine 5'-phosphate + H(+) = UMP + CO2 [RHEA:11596]

Not placed at a step:
Member. Genes: pyrDB (A5CBH24_14910, A0A4Y1WVM3)
  (S)-dihydroorotate + A = orotate + AH2 [RHEA:18073]
Other members. Genes: A5CBH24_07220 (A0A3D3YJ52), pyrK (A5CBH24_14900, A0A3D3YJZ1)

Pathway: UMP biosynthesis via de novo pathway (pyrimidine metabolism) in Alistipes communis.
